EMBL GEMs Mycobacterium vaccae 95051: Membrane bioenergetics
Organism: Mycobacterium vaccae 95051
3 reactions and 3 genes.
The model file names no subsystems; reactions are grouped by the subsystem or pathway that their identifiers have in BiGG, VMH, KEGG or MetaCyc, so a group may be only a fragment of its pathway.

1. FMN reductase  NADPH dependent
   FMN + H+ + Nicotinamide adenine dinucleotide phosphate - reduced => Nicotinamide adenine dinucleotide phosphate + Flavin mononucleotide reduced  (cytosol)

2. NADH dehydrogenase  Menaquinone 7  no proton
   H+ + Nicotinamide adenine dinucleotide - reduced + Menaquinone 7 => Nicotinamide adenine dinucleotide + Menaquinol 7  (cytosol)
   Genes: WP_003929894.1

3. Nitrate reductase
   2 H+ [cytosol] + Nitrate [cytosol] + Menaquinol 7 [cytosol] => H2O [cytosol] + Nitrite [cytosol] + 2 H+ [extracellular space] + Menaquinone 7 [cytosol]
   Genes: WP_003929663.1 and WP_003930955.1

Genes: WP_003929894.1, WP_003929663.1, WP_003930955.1